Oxalate degradation in Amycolatopsis xylanica

Class: Metabolic intermediate degradation. Proteins placed by automatic annotation (unreviewed entries).

Sub-pathway: CO(2) and formate from oxalate
Step 1 of 2: formyl-CoA transferase (EC 2.8.3.16). Genes: frc (SAMN05421504_101476, A0A1H2T705)
  formyl-CoA + oxalate = oxalyl-CoA + formate [RHEA:16545]
